KBase model GCF_000327485.1: genome-scale metabolic model of Methanoregula formicica SMSP

The model has 715 reactions, 744 metabolites and 405 genes. Metabolites by compartment: cytosol 702, extracellular space 42.
The model file names no subsystems; reactions are grouped by the subsystem or pathway that their identifiers have in BiGG, VMH, KEGG or MetaCyc, so a group may be only a fragment of its pathway.

Subsystems (reactions, genes):
- Reactions with no subsystem: 146, 80
- Exchange and demand reactions: 43, 0
- Pyrimidine metabolism: 32, 21
- Purine metabolism: 32, 24
- Porphyrin and chlorophyll metabolism: 31, 18
- Transport: 24, 25
- Glycerophospholipid metabolism: 20, 3
- Phenylalanine, tyrosine and tryptophan biosynthesis: 18, 15
- Lipopolysaccharide biosynthesis: 18, 0
- Fatty acid biosynthesis: 15, 4
- Glycolysis / Gluconeogenesis: 14, 14
- Arginine and proline metabolism: 13, 10
- Glycine, serine and threonine metabolism: 13, 10
- Cysteine and methionine metabolism: 12, 10
- Histidine metabolism: 12, 14
- Nicotinate and nicotinamide metabolism: 12, 12
- Pantothenate and CoA biosynthesis: 11, 6
- Methane metabolism: 11, 25
- Ubiquinone and other terpenoid-quinone biosynthesis: 11, 5
- Terpenoid backbone biosynthesis: 10, 5
- Amino sugar and nucleotide sugar metabolism: 10, 9
- Folate biosynthesis: 10, 3
- Lipopolysaccharide Biosynthesis / Recycling: 10, 0
- Riboflavin metabolism: 9, 5
- Alanine, aspartate and glutamate metabolism: 9, 12
- Transport, Inner Membrane: 8, 15
- Valine, leucine and isoleucine biosynthesis: 8, 11
- Inorganic Ion Transport and Metabolism: 7, 10
- Thiamine metabolism: 6, 4
- Lysine biosynthesis: 6, 2
- Pyruvate metabolism: 6, 8
- Streptomycin biosynthesis: 5, 5
- One carbon pool by folate: 5, 2
- Peptidoglycan biosynthesis: 5, 1
- Glycerolipid metabolism: 4, 4
- Glyoxylate and dicarboxylate metabolism: 4, 5
- Pentose phosphate pathway: 4, 4
- Vitamin B6 metabolism: 4, 3
- Cofactor and Prosthetic Group Biosynthesis: 4, 5
- Oxidative Phosphorylation: 3, 8
- Transport, extracellular: 3, 3
- Fatty Acid Degradation: 3, 1
- Citrate cycle (TCA cycle): 3, 5
- Propanoate metabolism: 3, 1
- Fructose and mannose metabolism: 3, 4
- D-Glutamine and D-glutamate metabolism: 3, 0
- Valine, leucine and isoleucine degradation: 3, 0
- Cysteine Metabolism: 2, 3
- Transport, Vacuolar: 2, 1
- Inositol phosphate metabolism: 2, 1
- Phenylalanine metabolism: 2, 2
- Carbon fixation in photosynthetic organisms: 2, 1
- superpathway of chorismate metabolism: 2, 1
- Citric Acid Cycle: 2, 2
- Glutathione metabolism: 2, 1
- adenosylcobalamin biosynthesis II (aerobic): 2, 1
- long-chain fatty acid activation: 2, 2
- beta-Alanine metabolism: 2, 2
- Lipid A-core biosynthesis (E. coli K-12): 2, 0
- Cell Envelope Biosynthesis: 2, 0
- Fatty Acid Metabolism: 2, 0
- Caffeine metabolism: 2, 0
- Pentose and glucuronate interconversions: 1, 1
- (aminomethyl)phosphonate degradation: 1, 1
- Purine and Pyrimidine Biosynthesis: 1, 2
- Peptidoglycan Metabolism: 1, 1
- Synthesis and degradation of ketone bodies: 1, 1
- Lysine degradation: 1, 0
- Alternate Carbon Metabolism: 1, 1
- Nitrogen metabolism: 1, 1
- Galactose metabolism: 1, 3
- Oxidoreduction of electron transfer metabolites: 1, 5
- rubber biosynthesis: 1, 1
- Butanoate metabolism: 1, 2
- aerobic respiration I (cytochrome c): 1, 2
- Fatty acid elongation: 1, 1
- pyruvate to cytochrome bo oxidase electron transfer: 1, 1
- Central Metabolism: 1, 6
- Carbon fixation pathways in prokaryotes: 1, 2
- Channel-type facilitator: 1, 3
- arsenic detoxification (mammals): 1, 1
- Aminobenzoate degradation: 1, 1
- superpathway of histidine, purine, and pyrimidine biosynthesis: 1, 2
- Transport, Outer Membrane Porin: 1, 2
- Fatty acid activation: 1, 2
- Fatty acid synthesis: 1, 0
- 1,3-propanediol biosynthesis (engineered): 1, 0
- Pyridoxine Metabolism: 1, 0
- L-isoleucine degradation I: 1, 0
- Starch and sucrose metabolism: 1, 0
- superpathway of (Kdo)2-lipid A biosynthesis: 1, 0
- Toluene degradation: 1, 0
- Teichoic acid biosynthesis: 1, 0
- L-leucine degradation I: 1, 0
- L-lysine biosynthesis I: 1, 0
- Threonine and Lysine Metabolism: 1, 0
- Nucleotide Metabolism: 1, 0
- D-Alanine metabolism: 1, 0
- Valine, leucine, and isoleucine metabolism: 1, 0
- formaldehyde assimilation I (serine pathway): 1, 0
- trehalose biosynthesis I: 1, 0

Biomass reaction GramNegativeBiomass auto biomass: 35.5403 H2O + 40.1102 ATP + 0.00309647 NAD + 0.00309647 NADP + 0.00309647 CoA + 0.00309647 FAD + 0.00309647 Pyridoxal phosphate + 0.00309647 S-Adenosyl-L-methionine + 0.219088 L-Glutamate + 0.00309647 Heme + 0.00309647 Mn2+ + 0.50987 Glycine + 0.00309647 Zn2+ + 0.427934 L-Alanine + 0.135407 GTP + 0.285438 L-Lysine + 0.200831 L-Aspartate + 0.00309647 GSH + 0.00309647 Sulfate + 0.246697 L-Arginine + 0.0841036 CTP + 0.219088 L-Glutamine + 0.179456 L-Serine + 0.00309647 TPP + 0.00309647 Cu2+ + 0.127801 L-Methionine + 0.0908319 UTP + 0.00309647 Ca2+ + 0.0472019 L-Tryptophan + 0.154519 L-Phenylalanine + 0.120677 L-Tyrosine + 0.0761465 L-Cysteine + 0.00309647 Tetrahydrofolate + 0.00309647 Cl- + 0.375389 L-Leucine + 0.0143538 dATP + 0.00309647 Putrescine + 0.0792636 L-Histidine + 0.184355 L-Proline + 0.200831 L-Asparagine + 0.00309647 Co2+ + 0.352233 L-Valine + 0.211073 L-Threonine + 0.00309647 Calomide + 0.00309647 10-Formyltetrahydrofolate + 0.00309647 K+ + 0.00309647 Riboflavin + 0.0176859 dGTP + 0.00309647 Mg + 0.00309647 Spermidine + 0.241799 L-Isoleucine + 0.00309647 5-Methyltetrahydrofolate + 0.0176859 dCTP + 0.0143538 TTP + 0.00309647 Siroheme + 0.0250106 Bactoprenyl diphosphate + 0.00309647 Fe2+ + 0.00309647 fe3 + 0.00309647 ACP + 0.00309647 2-Demethylmenaquinone 8 + 0.0250106 core oligosaccharide lipid A + 0.00309647 Menaquinone 8 + 0.010648 phosphatidylethanolamine dioctadecanoyl + 0.010648 Phosphatidylglycerol dioctadecanoyl + 0.00309647 Ubiquinone-8 + 0.0250106 Peptidoglycan polymer (n subunits) + 0.010648 Diisoheptadecanoylphosphatidylethanolamine + 0.010648 Dianteisoheptadecanoylphosphatidylethanolamine + 0.010648 Diisoheptadecanoylphosphatidylglycerol + 0.010648 Dianteisoheptadecanoylphosphatidylglycerol + 0.010648 Stearoylcardiolipin (B. subtilis) + 0.010648 Isoheptadecanoylcardiolipin (B. subtilis) + 0.010648 Anteisoheptadecanoylcardiolipin (B. subtilis) + Protein biosynthesis + DNA replication + RNA transcription => 40 ADP + 39.9969 Phosphate + 0.484597 PPi + 40 H+ + 0.00309647 Dimethylbenzimidazole + 0.00309647 Cobinamide + Biomass + 0.00309647 apo-ACP + 0.0250106 Peptidoglycan polymer (n-1 subunits)